A KEGG organism pathway
Organism: Panulirus ornatus (ornate spiny lobster) (Eukaryotes > Animals > other Arthropods > Crustaceans)
Genes are placed on KEGG's reference pathway by orthology. The organism may not use every step.
Only part of this genome's gene assignments is listed here.

Reaction sequence 1
1. GDP-mannose => GDP-4-dehydro-6-deoxy-D-mannose. GDP-mannose <=> GDP-4-dehydro-6-deoxy-D-mannose + H2O (R00888, EC 4.2.1.47). Catalysed by GDPmannose 4,6-dehydratase: Gmd (139750834).
2. GDP-4-dehydro-6-deoxy-D-mannose => GDP-L-fucose. GDP-L-fucose + NADP+ <=> GDP-4-dehydro-6-deoxy-D-mannose + NADPH + H+ (R05692, EC 1.1.1.271). Catalysed by GDP-L-fucose synthase: Gmer (139765835).

Reaction sequence 2 (genes listed for only part of it)
1. UDP-N-acetyl-alpha-D-glucosamine => N-Acetyl-D-mannosamine. Reaction R00414.
2. N-Acetyl-D-mannosamine => N-Acetyl-D-mannosamine 6-phosphate. Reaction R02705.
3. N-Acetyl-D-mannosamine 6-phosphate <=> N-Acetylneuraminate 9-phosphate. N-Acetylneuraminate 9-phosphate + Orthophosphate <=> N-Acetyl-D-mannosamine 6-phosphate + Phosphoenolpyruvate + H2O (R04435, EC 2.5.1.56, 2.5.1.57). Catalysed by sialic acid synthase: NANS (139749074).
4. N-Acetylneuraminate 9-phosphate => N-Acetylneuraminate. N-Acetylneuraminate 9-phosphate + H2O <=> N-Acetylneuraminate + Orthophosphate (R01805, EC 3.1.3.29). Catalysed by N-acylneuraminate-9-phosphatase: 139754985.
5. N-Acetylneuraminate <=> CMP-N-acetylneuraminate. CTP + N-Acetylneuraminate <=> Diphosphate + CMP-N-acetylneuraminate (R01117, EC 2.7.7.43). Catalysed by N-acylneuraminate/3-deoxy-D-glycero-D-galacto-nononate cytidylyltransferase: Csas (139746295).
6. CMP-N-acetylneuraminate => CMP-N-glycoloylneuraminate. Reaction R01115.

Further reactions
  UDP-glucose => UDP-glucuronate. UDP-glucose + H2O + 2 NAD+ <=> UDP-glucuronate + 2 NADH + 2 H+ (R00286, EC 1.1.1.22). Catalysed by UDPglucose 6-dehydrogenase: sgl (139759948).
  D-Mannose 6-phosphate => 3-Deoxy-D-glycero-D-galacto-non-2-ulopyranosonate 9-phosphate. Phosphoenolpyruvate + D-Mannose 6-phosphate + H2O <=> 3-Deoxy-D-glycero-D-galacto-non-2-ulopyranosonate 9-phosphate + Orthophosphate (R11439, EC 2.5.1.132). Catalysed by sialic acid synthase: NANS.
  3-Deoxy-D-glycero-D-galacto-non-2-ulopyranosonate => CMP-3-deoxy-D-glycero-D-galacto-non-2-ulopyranosonate. CTP + 3-Deoxy-D-glycero-D-galacto-non-2-ulopyranosonate <=> Diphosphate + CMP-3-deoxy-D-glycero-D-galacto-non-2-ulopyranosonate (R11441, EC 2.7.7.92). Catalysed by N-acylneuraminate/3-deoxy-D-glycero-D-galacto-nononate cytidylyltransferase: Csas.
  D-Mannose 1-phosphate <=> GDP-mannose. GTP + D-Mannose 1-phosphate <=> Diphosphate + GDP-mannose (R00885, EC 2.7.7.13). Catalysed by mannose-1-phosphate guanylyltransferase: 139758713, Gmppa (139766036).
  N-Glycoloyl-neuraminate <=> CMP-N-glycoloylneuraminate. CTP + N-Glycoloyl-neuraminate <=> Diphosphate + CMP-N-glycoloylneuraminate (R04215, EC 2.7.7.43). Catalysed by N-acylneuraminate/3-deoxy-D-glycero-D-galacto-nononate cytidylyltransferase: Csas.
  N-Acetylneuraminate => N-Acetyl-D-mannosamine. N-Acetylneuraminate <=> N-Acetyl-D-mannosamine + Pyruvate (R01811, EC 4.1.3.3). Catalysed by N-acetylneuraminate lyase: 139747219.
  D-Glucose 1-phosphate <=> UDP-glucose. UTP + D-Glucose 1-phosphate <=> Diphosphate + UDP-glucose (R00289, EC 2.7.7.9). Catalysed by UTP--glucose-1-phosphate uridylyltransferase: 139749844, 139759493.
  N-Acetyl-alpha-D-glucosamine 1-phosphate => UDP-N-acetyl-alpha-D-glucosamine. UTP + N-Acetyl-alpha-D-glucosamine 1-phosphate <=> Diphosphate + UDP-N-acetyl-alpha-D-glucosamine (R00416, EC 2.7.7.23). Catalysed by UDP-N-acetylglucosamine/UDP-N-acetylgalactosamine diphosphorylase: mmy (139756329).

The pathway described above: O-Antigen nucleotide sugar biosynthesis - Panulirus ornatus (ornate spiny lobster)
KEGG pathway porn00541
Class: Metabolism > Glycan biosynthesis and metabolism

Modules complete in this genome
  GDP-L-Fuc biosynthesis, GDP-Man => GDP-L-Fuc (M01016)
